Bacterial secretion system - Pediococcus pentosaceus ATCC 25745
KEGG pathway ppe03070
Organism: Pediococcus pentosaceus ATCC 25745 (Prokaryotes > Bacteria > Bacilli > Pediococcus)
Genes are placed on KEGG's reference pathway by orthology. The organism may not use every step.
Class: Environmental Information Processing > Membrane transport

[Genes]
- PEPE_1495: protein translocase subunit secE/sec61 gamma [K03073]
- PEPE_0463: Preprotein translocase subunit SecG [K03075]
- PEPE_0063: protein translocase subunit secY/sec61 alpha [K03076]
- PEPE_1398: protein translocase subunit secY/sec61 alpha [K03076]
- PEPE_1268: protein translocase subunit yajC [K03210]
- PEPE_0716: Preprotein translocase subunit YidC [K03217]
- PEPE_1845: Preprotein translocase subunit YidC [K03217]
- PEPE_0428: protein translocase subunit secA [K03070; EC 7.4.2.8]
- PEPE_0062: protein translocase subunit secA [K03070; EC 7.4.2.8]
- PEPE_0844: signal recognition particle-docking protein FtsY [K03110]
- PEPE_0846: signal recognition particle subunit FFH/SRP54 (srp54) [K03106; EC 3.6.5.4]
